# Protein modification > methylation > arginine N-methyltransferase activities > type-II arginine N-methyltransferase (PRMT7)

Organism: Glycine max
Source: MapMan bin assignment (MapMan store resource 533)

Genes assigned to this bin (1):
- LOC100785846 (protein arginine N-methyltransferase 1.6)

Identifier: 18.10.2.2
Parent bin: Protein modification > methylation > arginine N-methyltransferase activities
